Nonsense Mediated Decay (NMD) independent of the Exon Junction Complex (EJC)

Organism: Drosophila melanogaster
Source: Reactome R-DME-975956

Inferred computationally, by protein orthology, from the curated human pathway; names of forms and residue numbers follow that pathway's proteins.

PMID: 19859661, 18447580, 18256688, 17671086, 18447585, 17352659, 17531985, 20795950, 19359157

Parent pathway: Nonsense-Mediated Decay (NMD)

Steps:

1. Formation of UPF1:eRF3 complex on mRNA with a premature termination codon and no Exon Junction Complex
Equation: UPF1 + Translated mRNA Complex with Premature Termination Codon Not Preceding Exon Junction -> UPF1:eRF3 Complex on Translated mRNA
Takes place in: cytosol
Where:
  Translated mRNA Complex with Premature Termination Codon Not Preceding Exon Junction = complex of eRF1, mRNA Complex with a Premature Termination Codon Not Preceding an Exon Junction, 80S ribosome, eRF3:GDP, Ghost homologue of tRNA
  mRNA Complex with a Premature Termination Codon Not Preceding an Exon Junction = complex of mRNA with premature termination codon not preceding exon junction, Cap Binding Complex (CBC), EIF4G1, Homologues of PABPC1
  Cap Binding Complex (CBC) = complex of Cbp80, NCBP2 (Cbp20)
  Homologues of PABPC1 = any of pAbp, PABPC1 (CG4612)
  80S ribosome = complex of 40S ribosomal complex, 60S ribosomal complex
  40S ribosomal complex = complex of Homologues of RPS14, RPS6, RpS10b, RPS3A, sta, RPS23, RPS11, RPS17, Homologues of RPS5, RPS9, RPS2(1-293), RPS3, RPS25, RpS28b, Ghost homologue of 18S rRNA, RPS18, RpL40(77-156), RPS16, RPS24, RpS4, RPS13, RPS29, RPS7, RPS12, RPS20, RPS8, RpS15Aa, Ghost homologue of FAU, RPS27, RpS19a, RPS15, RPS21, RPS26
  Homologues of RPS14 = any of RpS14a, RpS14b
  Homologues of RPS5 = any of RpS5a, RpS5b
  60S ribosomal complex = complex of RPL6, RPL30, Ghost homologue of RPL34, RPL23, RPL15, RPL32, Ghost homologue of RPL37A, RPL7A, RPL36, RPLP2, Ghost homologue of 28S rRNA, RPL29, RPL4, Ghost homologue of 5.8S rRNA, RPL14, RPL31, Ubi-p5E(77-128), RPL27A, RPL9, RPL26, RPL17, RPL27, RpL10Ab, RPL13A, RPL7, RPL5, RPL22,RPL22L1, RPL36A, RPL35, RPL37 (RpL37-1), RPL28, Ghost homologue of RPL41, RPL12, RPL11, RPL38, RPL3, RPL8, RPL18, RPL10, RPL13, RPL23A, RPLP0, RPL21, RPL18A, RPL19, RPL24, Ghost homologue of 5S rRNA, RPLP1, RPL35A, RPL39
  RPL22,RPL22L1 = any of RPL22, Homologues of RPL22L1
  Homologues of RPL22L1 = any of RpL22, RpL22-like
  eRF3:GDP = complex of eRF3, GDP
  UPF1:eRF3 Complex on Translated mRNA = complex of UPF1, Translated mRNA Complex with Premature Termination Codon Not Preceding Exon Junction
PMID: 18447580, 18230761, 16622410, 18256688, 18447585, 21029861

Members (86): CG4612, Cbp20, Cbp80, RpL10, RpL10Ab, RpL11, RpL12, RpL13, RpL13A, RpL14, RpL15, RpL17, RpL18, RpL18A, RpL19, RpL21, RpL22, RpL22-like, RpL23, RpL23A, RpL24, RpL26, RpL27, RpL27A, RpL28, RpL29, RpL3, RpL30, RpL31, RpL32, RpL35, RpL35A, RpL36, RpL36A, RpL37-1, RpL38, RpL39, RpL4, RpL40, RpL5, RpL6, RpL7, RpL7A, RpL8, RpL9, RpLP0, RpLP1, RpLP2, RpS10b, RpS11, RpS12, RpS13, RpS14a, RpS14b, RpS15, RpS15Aa, RpS16, RpS17, RpS18, RpS19a, RpS2, RpS20, RpS21, RpS23, RpS24, RpS25, RpS26, RpS27, RpS28b, RpS29, RpS3, RpS3A, RpS4, RpS5a, RpS5b, RpS6, RpS7, RpS8, RpS9, Ubi-p5E, Upf1, eIF4G1, eRF1, eRF3, pAbp, sta